Organism: Aliidiomarina sanyensis. Proteins placed by automatic annotation (unreviewed entries).

Member: glycine hydroxymethyltransferase (EC 2.1.2.1). Genes: glyA (CWE11_05040, A0A432WNJ8)
  (6R)-5,10-methylene-5,6,7,8-tetrahydrofolate + glycine + H2O = (6S)-5,6,7,8-tetrahydrofolate + L-serine [RHEA:15481]
Member: methenyltetrahydrofolate cyclohydrolase (EC 3.5.4.9); methylenetetrahydrofolate dehydrogenase (NADP(+)) (EC 1.5.1.5). Genes: folD (CWE11_09050, A0A432WDM1)
  (6R)-5,10-methenyltetrahydrofolate + H2O = (6R)-10-formyltetrahydrofolate + H(+) [RHEA:23700]
  (6R)-5,10-methylene-5,6,7,8-tetrahydrofolate + NADP(+) = (6R)-5,10-methenyltetrahydrofolate + NADPH [RHEA:22812]

Pathway: tetrahydrofolate interconversion (one-carbon metabolism) in Aliidiomarina sanyensis.
